Gemmatimonas groenlandica TET16
===============================

Carbohydrate-active enzymes of this genome, by CAZy family (locus or protein name [GenBank protein]).
Taxonomy ID: 2732249
Lineage: cellular organisms; Bacteria; Pseudomonadati; FCB group; Gemmatimonadota; Gemmatimonadia; Gemmatimonadales; Gemmatimonadaceae; Gemmatimonas
Glycoside Hydrolases (GH) in 22 proteins; GlycosylTransferases (GT) in 56 proteins; Polysaccharide Lyases (PL) in 1 proteins; Carbohydrate Esterases (CE) in 3 proteins; Carbohydrate-Binding Modules (CBM) in 5 proteins

GH3
  HKW67_01930 [QJR34367.1]
  HKW67_01925 [QJR34366.1]
  HKW67_10175 [QJR35850.1]
  HKW67_09520 [QJR35732.1]
  HKW67_02140 [QJR34404.1]
GH16
  HKW67_01940 [QJR34368.1]
GH18+CE4+GT2
  HKW67_18900 [QJR37430.1]
GH20
  HKW67_09205 (fragment) [QJR35675.1]
  HKW67_09295 [QJR35692.1]
GH23
  HKW67_09545 [QJR35737.1]
  HKW67_03080 [QJR34572.1]
GH23+CBM50+CBM50
  HKW67_03075 [QJR34571.1]
GH26
  HKW67_03675 (fragment) [QJR34673.1]
GH29
  HKW67_00810 [QJR34154.1]
GH38
  HKW67_04145 (fragment) [QJR34762.1]
GH57
  HKW67_07645 [QJR35386.1]
GH77
  HKW67_13100 (MalQ) [QJR36373.1]
GH109
  HKW67_02045 [QJR38073.1]
GH171
  HKW67_04320 [QJR34795.1]
GT2
  HKW67_20690 [QJR37764.1]
  HKW67_05980 [QJR38130.1]
  HKW67_07395 [QJR35340.1]
  HKW67_00510 [QJR34099.1]
  HKW67_12030 [QJR36182.1]
  HKW67_05960 [QJR35084.1]
  HKW67_00155 [QJR34036.1]
  HKW67_18325 [QJR37325.1]
  HKW67_18395 [QJR37339.1]
  HKW67_12145 [QJR36205.1]
  HKW67_11175 [QJR36030.1]
GT4
  HKW67_05965 (fragment) [QJR35085.1]
  HKW67_12210 (fragment) [QJR36216.1]
  HKW67_00640 [QJR34124.1]
  HKW67_12155 (fragment) [QJR36207.1]
  HKW67_18360 [QJR37332.1]
  HKW67_12205 [QJR36215.1]
  HKW67_18355 [QJR37331.1]
  HKW67_00630 [QJR34122.1]
  HKW67_13450 (fragment) [QJR36436.1]
  HKW67_06430 (BshA) [QJR35165.1]
  HKW67_11600 [QJR36104.1]
  HKW67_03030 (fragment) [QJR34563.1]
  HKW67_00140 [QJR34033.1]
  HKW67_13825 [QJR36506.1]
  HKW67_20710 [QJR37768.1]
  HKW67_12150 [QJR36206.1]
  HKW67_03025 [QJR34562.1]
  HKW67_12200 [QJR36214.1]
  HKW67_13475 [QJR36441.1]
  HKW67_11760 [QJR36132.1]
  HKW67_06915 [QJR35251.1]
  HKW67_11605 [QJR36105.1]
GT4+GT4
  HKW67_00620 [QJR34120.1]
GT5
  HKW67_18440 [QJR37347.1]
  HKW67_07640 [QJR35385.1]
GT19
  HKW67_06095 (LpxB) [QJR35109.1]
GT28
  HKW67_07175 [QJR35301.1]
GT30
  HKW67_11305 [QJR36053.1]
GT35
  HKW67_07635 (GlgP) (fragment) [QJR35384.1]
GT51
  HKW67_12860 [QJR36332.1]
  HKW67_22020 [QJR38014.1]
  HKW67_03780 (MtgA) [QJR34693.1]
  HKW67_11730 [QJR36127.1]
GT84+GH189+GH94
  HKW67_03875 [QJR34711.1]
GT117
  HKW67_08010 [QJR35455.1]
  HKW67_15485 [QJR36819.1]
  HKW67_07345 [QJR35332.1]
GT119
  HKW67_05250 (RodA) [QJR34960.1]
  HKW67_07180 [QJR35302.1]
GT121
  HKW67_12235 [QJR36221.1]
GTnc
  HKW67_14275 [QJR36592.1]
  HKW67_02900 [QJR34540.1]
  HKW67_10545 (NrfB) [QJR35915.1]
  HKW67_18350 [QJR37330.1]
PL17
  HKW67_04165 [QJR34766.1]
CE11
  HKW67_06110 [QJR35112.1]
CE14
  HKW67_08950 (Bshb1) [QJR35627.1]
CBM48
  HKW67_01005 [QJR34190.1]
CBM48+GH13
  HKW67_00590 (GlgB) [QJR34114.1]
CBM50
  HKW67_03480 [QJR34643.1]
  HKW67_04600 [QJR34843.1]